MapMan bin: Protein biosynthesis > organelle machinery > mitochondrial ribosome > mitochondrial ribosome-associated proteins > regulatory protein (PPR336)
Species: Tripterygium wilfordii
Database: MapMan bin assignment (PLAZA 5.0)
Identifier: 17.7.1.3.2
Parent bin: Protein biosynthesis > organelle machinery > mitochondrial ribosome > mitochondrial ribosome-associated proteins

Genes assigned to this bin (2):
- TWI63G1417
- TWI38G0441
